One subsystem of 1202713.3 (emmamglass/ProbioticsAndWomensHealth), a genome-scale metabolic model of Paenalcaligenes suwonensis: 9 reactions and 14 genes.
The model file names no subsystems; reactions are grouped by the subsystem or pathway that their identifiers have in BiGG, VMH, KEGG or MetaCyc, so a group may be only a fragment of its pathway.
Identifiers like talb:FTW19_06670 are KEGG genes, often of other species, which seem to stand in for this genome's matching genes.

1. glycine oxidase, EC 1.4.3.19
   Glycine → Iminoglycine + 2 H+  (cytosol)
   Genes: talb:FTW19_06670 or rhi:NGR_b02920 or bbe:BBR47_28660

2. Hydroxymethylpyrimidine Kinase (Phosphorylating), EC 2.7.1.49
   Toxopyrimidine + ATP ⇌ ADP + H+ + 4-Amino-5-phosphomethyl-2-methylpyrimidine  (cytosol)
   Genes: peo:AS203_08770 or phn:PAEH1_10210 or phn:PAEH1_06705

3. Hydroxymethylpyrimidine Phosphokinase, EC 2.7.4.7
   4-Amino-5-phosphomethyl-2-methylpyrimidine + ATP ⇌ 4-Amino-2-methyl-5-diphosphomethylpyrimidine + ADP  (cytosol)
   Genes: peo:AS203_08770 or phn:PAEH1_10210 or phn:PAEH1_06705

4. Tmp-Ppase, EC 2.5.1.3
   4-Methyl-5--2-phosphoethyl-thiazole + H+ + 4-Amino-2-methyl-5-diphosphomethylpyrimidine ⇌ PPi + Thiamine phosphate  (cytosol)
   Genes: phn:PAEH1_06710

5. Rxnqt-4191.D, EC 3.1.3.-, 3.1.3.100, 3.1.3.2
   Thiamine phosphate + H2O → Thiamin + Phosphate + H+  (cytosol)
   Genes: phn:PAEH1_04475 or kko:Kkor_0510 or llm:llmg_1854 or psuu:Psuf_007680

6. Thiamin Diphosphate Phosphohydrolase, EC 3.6.1.15
   H2O + TPP ⇌ Phosphate + H+ + Thiamine phosphate  (cytosol)
   Genes: phn:PAEH1_04475 or kko:Kkor_0510 or psuu:Psuf_007680

7. ATP:thiamin-phosphate phosphotransferase, EC 2.7.4.16
   ATP + Thiamine phosphate → ADP + TPP  (cytosol)
   Genes: put:PT7_3634

8. 1-Deoxy-D-Xylulose-5-Phosphate Synthase, EC 2.2.1.7
   Pyruvate + H+ + Glyceraldehyde3-phosphate → 1-deoxy-D-xylulose5-phosphate + CO2  (cytosol)
   Genes: phn:PAEH1_12605

9. Thiamin Hydrolase, EC 3.5.99.2
   4-Methyl-5--2-hydroxyethyl-thiazole + Toxopyrimidine → H2O + Thiamin  (cytosol)
   Genes: boz:DBV39_16320

Subsystem: Thiamine metabolism